Pentose and glucuronate interconversion in Devosia limi DSM 17137

Class: Carbohydrate metabolism. Proteins placed by automatic annotation (unreviewed entries).

Member: glucuronate isomerase (EC 5.3.1.12). Genes: VW29_04445 (A0A0F5LUZ4)
  D-glucuronate = D-fructuronate [RHEA:13049]
Member: mannonate dehydratase (EC 4.2.1.8). Genes: uxuA (VW29_11010, A0A0F5LPF5)
  D-mannonate = 2-dehydro-3-deoxy-D-gluconate + H2O [RHEA:20097]
